Organism: Penicillium oxalicum 114-2. Proteins placed by automatic annotation (unreviewed entries).

Sub-pathway: AMP from IMP
Step 1 of 2: adenylosuccinate synthase (EC 6.3.4.4). Genes: PDE_00473 (S7Z5Y9)
  IMP + L-aspartate + GTP = N(6)-(1,2-dicarboxyethyl)-AMP + GDP + phosphate + 2 H(+) [RHEA:15753]
Step 2 of 2: adenylosuccinate lyase (EC 4.3.2.2). Genes: PDE_03189 (S8AQK2)
  (2S)-2-[5-amino-1-(5-phospho-beta-D-ribosyl)imidazole-4-carboxamido]succinate = 5-amino-1-(5-phospho-beta-D-ribosyl)imidazole-4-carboxamide + fumarate [RHEA:23920]
  N(6)-(1,2-dicarboxyethyl)-AMP = fumarate + AMP [RHEA:16853]

Pathway: AMP biosynthesis via de novo pathway (purine metabolism) in Penicillium oxalicum 114-2.
